Pathway: Base excision repair - Halomonas qaidamensis
KEGG pathway hqd03410
Organism: Halomonas qaidamensis (Prokaryotes > Bacteria > other Gammaproteobacteria > Halomonas)
Projected from a reference pathway through KEGG orthologs, so not all of it need apply to this organism.
Class: Genetic Information Processing > Replication and repair

## Genes
* nth (K1Y77_09045): endonuclease III [K10773; EC 3.2.2.-, 4.2.99.18]
* ung (K1Y77_07410): uracil-DNA glycosylase [K03648; EC 3.2.2.27]
* mutY (K1Y77_02505): A/G-specific adenine glycosylase [K03575; EC 3.2.2.31]
* K1Y77_03380: DNA-3-methyladenine glycosylase [K03652; EC 3.2.2.21]
* mutM (K1Y77_02310): bifunctional DNA-formamidopyrimidine glycosylase/DNA-(apurinic or apyrimidinic site) lyase [K10563; EC 3.2.2.23, 4.2.99.18]
* nei (K1Y77_08615): endonuclease VIII [K05522; EC 3.2.2.-, 4.2.99.18]
* K1Y77_16725: DNA-3-methyladenine glycosylase [K01247; EC 3.2.2.21]
* xthA (K1Y77_09750): exodeoxyribonuclease III [K01142; EC 3.1.11.2]
* xth (K1Y77_16755): exodeoxyribonuclease III [K01142; EC 3.1.11.2]
* nfo (K1Y77_09390): deoxyribonuclease IV [K01151; EC 3.1.21.2]
* polA (K1Y77_02570): DNA polymerase I [K02335; EC 2.7.7.7]
* K1Y77_02135: DHH family phosphoesterase [K07462; EC 3.1.-.-]
* ligB (K1Y77_00275): NAD-dependent DNA ligase LigB [K01972; EC 6.5.1.2]
* ligA (K1Y77_03655): NAD-dependent DNA ligase LigA [K01972; EC 6.5.1.2]
